Organism: Streptomyces griseomycini. Proteins placed by automatic annotation (unreviewed entries).

Sub-pathway: L-histidine from 5-phospho-alpha-D-ribose 1-diphosphate
Step 1 of 9: ATP phosphoribosyltransferase (EC 2.4.2.17). Genes: hisG (FHS37_004614, A0A7W7PSK0)
  1-(5-phospho-beta-D-ribosyl)-ATP + diphosphate = 5-phospho-alpha-D-ribose 1-diphosphate + ATP [RHEA:18473]
Step 2 of 9: phosphoribosyl-ATP diphosphatase (EC 3.6.1.31). Genes: hisE (FHS37_004615, A0A7W7PS37)
  1-(5-phospho-beta-D-ribosyl)-ATP + H2O = 1-(5-phospho-beta-D-ribosyl)-5'-AMP + diphosphate + H(+) [RHEA:22828]
Step 3 of 9: phosphoribosyl-AMP cyclohydrolase (EC 3.5.4.19); phosphoribosyl-ATP diphosphatase (EC 3.6.1.31). Genes: hisI (FHS37_000280, A0A7W7LU50)
  1-(5-phospho-beta-D-ribosyl)-5'-AMP + H2O = 1-(5-phospho-beta-D-ribosyl)-5-[(5-phospho-beta-D-ribosylamino)methylideneamino]imidazole-4-carboxamide [RHEA:20049]
  1-(5-phospho-beta-D-ribosyl)-ATP + H2O = 1-(5-phospho-beta-D-ribosyl)-5'-AMP + diphosphate + H(+) [RHEA:22828]
Step 4 of 9: 1-(5-phosphoribosyl)-5-[(5-phosphoribosylamino)methylideneamino]imidazole-4-carboxamide isomerase (EC 5.3.1.16); phosphoribosylanthranilate isomerase (EC 5.3.1.24). Genes: priA (FHS37_000284, A0A7W7PP78)
  1-(5-phospho-beta-D-ribosyl)-5-[(5-phospho-beta-D-ribosylamino)methylideneamino]imidazole-4-carboxamide = 5-[(5-phospho-1-deoxy-D-ribulos-1-ylimino)methylamino]-1-(5-phospho-beta-D-ribosyl)imidazole-4-carboxamide [RHEA:15469]
  N-(5-phospho-beta-D-ribosyl)anthranilate = 1-(2-carboxyphenylamino)-1-deoxy-D-ribulose 5-phosphate [RHEA:21540]
Step 5 of 9: imidazole glycerol-phosphate synthase (EC 4.3.2.10). Genes: hisF (FHS37_000282, A0A7W7LV28)
  5-[(5-phospho-1-deoxy-D-ribulos-1-ylimino)methylamino]-1-(5-phospho-beta-D-ribosyl)imidazole-4-carboxamide + L-glutamine = D-erythro-1-(imidazol-4-yl)glycerol 3-phosphate + 5-amino-1-(5-phospho-beta-D-ribosyl)imidazole-4-carboxamide + L-glutamate + H(+) [RHEA:24793]
Step 5 of 9: imidazole glycerol-phosphate synthase (EC 4.3.2.10); glutaminase (EC 3.5.1.2). Genes: hisH (FHS37_000285, A0A7W7PNC3)
  5-[(5-phospho-1-deoxy-D-ribulos-1-ylimino)methylamino]-1-(5-phospho-beta-D-ribosyl)imidazole-4-carboxamide + L-glutamine = D-erythro-1-(imidazol-4-yl)glycerol 3-phosphate + 5-amino-1-(5-phospho-beta-D-ribosyl)imidazole-4-carboxamide + L-glutamate + H(+) [RHEA:24793]
  L-glutamine + H2O = L-glutamate + NH4(+) [RHEA:15889]
Step 6 of 9: imidazoleglycerol-phosphate dehydratase (EC 4.2.1.19). Genes: hisB (FHS37_000287, A0A7W7PMC3)
  D-erythro-1-(imidazol-4-yl)glycerol 3-phosphate = 3-(imidazol-4-yl)-2-oxopropyl phosphate + H2O [RHEA:11040]
Step 7 of 9: histidinol-phosphate transaminase (EC 2.6.1.9). Genes: hisC (FHS37_000288, A0A7W7LUD5), hisC (FHS37_007239, A0A7W7PXI4)
  L-histidinol phosphate + 2-oxoglutarate = 3-(imidazol-4-yl)-2-oxopropyl phosphate + L-glutamate [RHEA:23744]
Step 8 of 9: histidinol-phosphatase (EC 3.1.3.15). Genes: FHS37_001090 (A0A7W7PPZ6)
  L-histidinol phosphate + H2O = L-histidinol + phosphate [RHEA:14465]
Step 9 of 9: histidinol dehydrogenase (EC 1.1.1.23). Genes: hisD (FHS37_000289, A0A7W7LTP3)
  L-histidinol + 2 NAD(+) + H2O = L-histidine + 2 NADH + 3 H(+) [RHEA:20641]

Pathway: L-histidine biosynthesis (amino-acid biosynthesis) in Streptomyces griseomycini.
